Coenzyme A biosynthesis in Advenella incenata

Class: Cofactor biosynthesis. Proteins placed by automatic annotation (unreviewed entries).

Sub-pathway: CoA from (R)-pantothenate
Step 1 of 5: pantothenate kinase (EC 2.7.1.33). Genes: coaX (EV681_0874, A0A4Q7VRM5)
  (R)-pantothenate + ATP = (R)-4'-phosphopantothenate + ADP + H(+) [RHEA:16373]
Step 3 of 5: phosphopantothenoylcysteine decarboxylase (EC 4.1.1.36); phosphopantothenate--cysteine ligase (CTP) (EC 6.3.2.5). Genes: coaBC (EV681_3952, A0A4Q7V6S8)
  N-[(R)-4-phosphopantothenoyl]-L-cysteine + H(+) = (R)-4'-phosphopantetheine + CO2 [RHEA:16793]
  (R)-4'-phosphopantothenate + L-cysteine + CTP = N-[(R)-4-phosphopantothenoyl]-L-cysteine + CMP + diphosphate + H(+) [RHEA:19397]
Step 4 of 5: pantetheine-phosphate adenylyltransferase (EC 2.7.7.3). Genes: coaD (EV681_3236, A0A4V2FSM1)
  (R)-4'-phosphopantetheine + ATP + H(+) = 3'-dephospho-CoA + diphosphate [RHEA:19801]
Step 5 of 5: dephospho-CoA kinase (EC 2.7.1.24). Genes: coaE (EV681_1146, A0A4Q7VS49)
  3'-dephospho-CoA + ATP = ADP + CoA + H(+) [RHEA:18245]
